MapMan bin: Lipid metabolism > glycerolipid biosynthesis > diacylglycerol
Species: Tarenaya hassleriana
Database: MapMan bin assignment (PLAZA 5.0)
Identifier: 5.2.2
Parent bin: Lipid metabolism > glycerolipid biosynthesis
Child terms with annotated genes: Lipid metabolism > glycerolipid biosynthesis > diacylglycerol > phosphatidate phosphatase (LPP-alpha) (5); Lipid metabolism > glycerolipid biosynthesis > diacylglycerol > phosphatidate phosphatase (LPP-beta) (1); Lipid metabolism > glycerolipid biosynthesis > diacylglycerol > phosphatidate phosphatase (LPP-gamma) (2); Lipid metabolism > glycerolipid biosynthesis > diacylglycerol > phosphatidate phosphatase (LPP-epsilon) (2)

Lipid metabolism > glycerolipid biosynthesis > diacylglycerol > phosphatidate phosphatase (LPP-alpha) (5):
THA.LOC104820378, THA.LOC104820937, THA.LOC104823983, THA.LOC104824156, THA.LOC104827164

Lipid metabolism > glycerolipid biosynthesis > diacylglycerol > phosphatidate phosphatase (LPP-beta) (1):
THA.LOC104813682

Lipid metabolism > glycerolipid biosynthesis > diacylglycerol > phosphatidate phosphatase (LPP-gamma) (2):
- THA.LOC104816326
- THA.LOC104823241

Lipid metabolism > glycerolipid biosynthesis > diacylglycerol > phosphatidate phosphatase (LPP-epsilon) (2):
THA.LOC104819202 THA.LOC104826672
